# Fc gamma R-mediated phagocytosis - Mastomys coucha (southern multimammate mouse)
KEGG pathway mcoc04666
Organism: Mastomys coucha (southern multimammate mouse) (Eukaryotes > Animals > Mammals > Rodents)
The steps and any description are KEGG's general ones. This genome's genes are matched to them by orthology.
Class: Organismal Systems > Immune system

[Interactions and regulation (reference wiring, genes placed by orthology)]
- Key: -> activation, -| inhibition, => induced expression, =| repressed expression, --- binding, -+- dissociation, ..> indirect effect, -/- lost interaction, ... state change.
- Ptprc -> Hck/Lyn (dephosphorylation)
- Hck/Lyn -> Fcgr1a; Fcgr2a; 116103308 [FCGR3]; Gab2 (phosphorylation)
- Gab2 --- Pik3cb group (Pik3cb, Pik3ca, Pik3cd, Pik3r2, Pik3r1, Pik3r3)
- Pik3cb group -> Plcg1/Plcg2 (binding/association)
- Pik3cb group -> the complex of Dnm2 + Amph/Bin1 (indirect effect)
- Pik3cb group -> Phosphatidylinositol-3,4,5-trisphosphate
- Phosphatidylinositol-3,4,5-trisphosphate --- Plcg1/Plcg2
- Phosphatidylinositol-3,4,5-trisphosphate -> Pld2/Pld1; Akt1/Akt2/Akt3
- Phosphatidylinositol-3,4,5-trisphosphate -> Myo10 (indirect effect)
- Akt1/Akt2/Akt3 -> Rps6kb1/Rps6kb2
- Plcg1/Plcg2 -> D-myo-Inositol 1,4,5-trisphosphate; Diacylglycerol
- Diacylglycerol -> Prkcd/Prkce
- Prkcd/Prkce -| Marcks/Marcksl1 (phosphorylation)
- Prkcd/Prkce -> Raf1; Pla2g6
- Raf1 -> Map2k1 (phosphorylation)
- Map2k1 -> Mapk6/Mapk1/Mapk3 (phosphorylation)
- Mapk6/Mapk1/Mapk3 -> Pla2g4b group (Pla2g4b, Pla2g4e, Pla2g4f, Pla2g4d, Pla2g4c, Pla2g4a)
- Pla2g4b group -> Arachidonate
- Pla2g6 -> Arachidonate
- Pld2/Pld1 -> Sphk1
- Pld2/Pld1 -> Phosphatidate
- Phosphatidate -> Pip5k1c/Pip5k1a/Pip5k1b; Plpp2/Plpp1/Plpp3
- Plpp2/Plpp1/Plpp3 -> Diacylglycerol
- Pip5k1c/Pip5k1a/Pip5k1b -> 1-Phosphatidyl-D-myo-inositol 4,5-bisphosphate
- 1-Phosphatidyl-D-myo-inositol 4,5-bisphosphate --- Scin/Gsn (indirect effect)
- 1-Phosphatidyl-D-myo-inositol 4,5-bisphosphate -> Was
- Was -> Actr2 group (Actr2, Actr3b, Actr3, Arpc5l, Arpc5, Arpc4, Arpc3, Arpc1a, Arpc1b, Arpc2)
- Sphk1 -> Sphingosine 1-phosphate
- 116103308 [FCGR3] --- Syk
- 116103308 [FCGR3] --- Crk/Crkl (indirect effect)
- Syk -> Pik3cb group; Plcg1/Plcg2 (phosphorylation)
- Syk -> Pld2/Pld1; Arf6; Vav1/Vav2/Vav3 (indirect effect)
- Arf6 -> Pld2/Pld1; Pip5k1c/Pip5k1a/Pip5k1b
- Vav1/Vav2/Vav3 -> Rac1/Rac2
- Vav1/Vav2/Vav3 -> Cdc42 (indirect effect)
- Cdc42 -> the complex of Was + Vasp
- Rac1/Rac2 -> Pip5k1c/Pip5k1a/Pip5k1b; Pak1
- Rac1/Rac2 -> Wasf1/Wasf2/Wasf3; Arf6 (indirect effect)
- Wasf1/Wasf2/Wasf3 -> Actr2 group
- Pak1 -> Limk1/Limk2 (phosphorylation)
- Limk1/Limk2 -| Cfl2/Cfl1/116098022 [CFL] (phosphorylation)
- Crk/Crkl -> Dock1 (binding/association)
- Dock1 -> Rac1/Rac2
- Fcgr2a --- Syk
- Fcgr2a --- Crk/Crkl (indirect effect)
- Fcgr1a --- Syk
- Fcgr1a --- Crk/Crkl (indirect effect)
- 116103280 [FCGR2B] --- Inpp5d/Inppl1
- Lat --- Pik3cb group
- Calcium cation -> Prkca/Prkcb/Prkcg; Scin/Gsn
- Prkca/Prkcb/Prkcg -> Pla2g6; Ncf1
- Asap2/Asap1/Asap3 -> Arf6

[Genes]
- Pip5k1c (116075862): phosphatidylinositol 4-phosphate 5-kinase type-1 gamma isoform X1 [K00889; EC 2.7.1.68]
- Pip5k1a (116093387): phosphatidylinositol 4-phosphate 5-kinase type-1 alpha isoform X1 [K00889; EC 2.7.1.68]
- Pip5k1b (116103677): phosphatidylinositol 4-phosphate 5-kinase type-1 beta [K00889; EC 2.7.1.68]
- Pik3cb (116073929): phosphatidylinositol 4,5-bisphosphate 3-kinase catalytic subunit beta isoform isoform X1 [K00922; EC 2.7.1.153]
- Pik3ca (116095058): phosphatidylinositol 4,5-bisphosphate 3-kinase catalytic subunit alpha isoform isoform X1 [K00922; EC 2.7.1.153]
- Pik3cd (116097037): phosphatidylinositol 4,5-bisphosphate 3-kinase catalytic subunit delta isoform isoform X1 [K00922; EC 2.7.1.153]
- Plpp2 (116075807): phospholipid phosphatase 2 [K01080; EC 3.1.3.4, 3.1.3.113, 3.1.3.114, 3.1.3.115]
- Plpp1 (116083513): phospholipid phosphatase 1 isoform X1 [K01080; EC 3.1.3.4, 3.1.3.113, 3.1.3.114, 3.1.3.115]
- Plpp3 (116096330): phospholipid phosphatase 3 isoform X1 [K01080; EC 3.1.3.4, 3.1.3.113, 3.1.3.114, 3.1.3.115]
- Pld2 (116079039): phospholipase D2 isoform X1 [K01115; EC 3.1.4.4]
- Pld1 (116095022): phospholipase D1 isoform X1 [K01115; EC 3.1.4.4]
- Plcg1 (116091317): 1-phosphatidylinositol 4,5-bisphosphate phosphodiesterase gamma-1 isoform X1 [K01116; EC 3.1.4.11]
- Pik3r2 (116069491): phosphatidylinositol 3-kinase regulatory subunit beta [K02649]
- Pik3r1 (116083721): phosphatidylinositol 3-kinase regulatory subunit alpha isoform X1 [K02649]
- Pik3r3 (116096465): phosphatidylinositol 3-kinase regulatory subunit gamma isoform X1 [K02649]
- Prkca (116076783): protein kinase C alpha type isoform X1 [K02677; EC 2.7.11.13]
- Inpp5d (116088723): phosphatidylinositol 3,4,5-trisphosphate 5-phosphatase 1 isoform X1 [K03084; EC 3.1.3.86]
- Raf1 (116099433): RAF proto-oncogene serine/threonine-protein kinase isoform X1 [K04366; EC 2.7.11.1]
- Map2k1 (116073764): dual specificity mitogen-activated protein kinase kinase 1 [K04368; EC 2.7.12.2]
- Mapk6 (116073648): mitogen-activated protein kinase 6 [K04371; EC 2.7.11.24]
- Mapk1 (116085641): mitogen-activated protein kinase 1 [K04371; EC 2.7.11.24]
- Mapk3 (116102969): mitogen-activated protein kinase 3 [K04371; EC 2.7.11.24]
- Rac1 (116068714): ras-related C3 botulinum toxin substrate 1 [K04392]
- Cdc42 (116096877): cell division control protein 42 homolog isoform X1 [K04393]
- Pak1 (116102599): serine/threonine-protein kinase PAK 1 [K04409; EC 2.7.11.1]
- Crk (116078814): adapter molecule crk isoform X1 [K04438]
- Crkl (116085656): crk-like protein [K04438]
- Akt1 (116079779): RAC-alpha serine/threonine-protein kinase [K04456; EC 2.7.11.1]
- Akt2 (116101889): RAC-beta serine/threonine-protein kinase [K04456; EC 2.7.11.1]
- Akt3 (116104026): RAC-gamma serine/threonine-protein kinase isoform X1 [K04456; EC 2.7.11.1]
- Rps6kb1 (116079205): ribosomal protein S6 kinase beta-1 isoform X1 [K04688; EC 2.7.11.1]
- Rps6kb2 (116103319): ribosomal protein S6 kinase beta-2 isoform X1 [K04688; EC 2.7.11.1]
- Sphk1 (116078345): sphingosine kinase 1 isoform X1 [K04718; EC 2.7.1.91]
- Vav1 (116074581): proto-oncogene vav isoform X1 [K05730]
- Vav2 (116089883): guanine nucleotide exchange factor VAV2 isoform X1 [K05730]
- Vav3 (116093653): guanine nucleotide exchange factor VAV3 isoform X1 [K05730]
- Limk1 (116068512): LIM domain kinase 1 isoform X1 [K05743; EC 2.7.11.1]
- Limk2 (116069764): LIM domain kinase 2 isoform X1 [K05744; EC 2.7.11.1]
- Was (116090946): wiskott-Aldrich syndrome protein [K05747]
- Wasf2 (116096780): wiskott-Aldrich syndrome protein family member 2 [K05748]
- Wasf1 (116075370): wiskott-Aldrich syndrome protein family member 1 isoform X1 [K05753]
- Arpc5l (116091625): actin-related protein 2/3 complex subunit 5-like protein [K05754]
- Arpc5 (116101110): actin-related protein 2/3 complex subunit 5 [K05754]
- Arpc4 (116099396): actin-related protein 2/3 complex subunit 4 [K05755]
- Arpc3 (116068365): actin-related protein 2/3 complex subunit 3 [K05756]
- Arpc1a (116068748): actin-related protein 2/3 complex subunit 1A [K05757]
- Arpc1b (116068753): actin-related protein 2/3 complex subunit 1B [K05757]
- Arpc2 (116088562): actin-related protein 2/3 complex subunit 2 [K05758]
- Cfl2 (116081147): cofilin-2 isoform X1 [K05765]
- 116098022: cofilin-1 [K05765]
- Cfl1 (116101393): cofilin-1 [K05765]
- Scin (116080233): adseverin [K05768]
- Gsn (116090059): gelsolin isoform X1 [K05768]
- Lyn (116088122): tyrosine-protein kinase Lyn isoform X1 [K05854; EC 2.7.10.2]
- Syk (116081405): tyrosine-protein kinase SYK [K05855; EC 2.7.10.2]
- Plcg2 (116070251): 1-phosphatidylinositol 4,5-bisphosphate phosphodiesterase gamma-2 isoform X1 [K05859; EC 3.1.4.11]
- Prkcd (116085415): protein kinase C delta type isoform X1 [K06068; EC 2.7.11.13]
- Wasf3 (116068767): wiskott-Aldrich syndrome protein family member 3 isoform X1 [K06083]
- Vasp (116101743): vasodilator-stimulated phosphoprotein isoform X1 [K06274]
- 116103308: low affinity immunoglobulin gamma Fc region receptor IV-like [K06463]
- Fcgr2a (116103299): low affinity immunoglobulin gamma Fc region receptor II-a isoform X1 [K06472]
- Ptprc (116100060): receptor-type tyrosine-protein phosphatase C isoform X1 [K06478; EC 3.1.3.48]
- Fcgr1a (116094184): high affinity immunoglobulin gamma Fc receptor I isoform X1 [K06498]
- Lat (116100904): linker for activation of T-cells family member 1 isoform X1 [K07362]
- Rac2 (116075508): ras-related C3 botulinum toxin substrate 2 isoform X1 [K07860]
- Arf6 (116080270): ADP-ribosylation factor 6 [K07941]
- Ncf1 (116104663): neutrophil cytosol factor 1 [K08011]
- Gab2 (116102583): GRB2-associated-binding protein 2 isoform X1 [K08091]
- Hck (116091190): tyrosine-protein kinase HCK [K08893; EC 2.7.10.2]
- Asap2 (116080552): arf-GAP with SH3 domain, ANK repeat and PH domain-containing protein 2 isoform X1 [K12488]
- Asap1 (116082364): arf-GAP with SH3 domain, ANK repeat and PH domain-containing protein 1 isoform X1 [K12488]
- Asap3 (116096860): arf-GAP with SH3 domain, ANK repeat and PH domain-containing protein 3 isoform X1 [K12488]
- Myo10 (116083455): unconventional myosin-X isoform X1 [K12559]
- 116103280: low affinity immunoglobulin gamma Fc region receptor II-like isoform X1 [K12560]
- Marcks (116074690): myristoylated alanine-rich C-kinase substrate [K12561]
- Amph (116082798): amphiphysin [K12562]
- Bin1 (116086951): myc box-dependent-interacting protein 1 isoform X1 [K12562]
- Marcksl1 (116096708): MARCKS-related protein [K13536]
- Dock1 (116103130): dedicator of cytokinesis protein 1 isoform X1 [K13708]
- Inppl1 (116102675): phosphatidylinositol 3,4,5-trisphosphate 5-phosphatase 2 isoform X1 [K15909; EC 3.1.3.86]
- Pla2g4b (116090743): cytosolic phospholipase A2 beta isoform X1 [K16342; EC 3.1.1.4]
- Pla2g4e (116090754): cytosolic phospholipase A2 epsilon isoform X1 [K16342; EC 3.1.1.4]
- Pla2g4f (116090758): cytosolic phospholipase A2 zeta isoform X1 [K16342; EC 3.1.1.4]
- Pla2g4d (116090760): cytosolic phospholipase A2 delta [K16342; EC 3.1.1.4]
- Pla2g4c (116100272): cytosolic phospholipase A2 gamma [K16342; EC 3.1.1.4]
- Pla2g4a (116100719): cytosolic phospholipase A2 [K16342; EC 3.1.1.4]
- Pla2g6 (116075844): 85/88 kDa calcium-independent phospholipase A2 isoform X1 [K16343; EC 3.1.1.4]
- Actr2 (116068010): actin-related protein 2 [K17260]
- Prkce (116080908): protein kinase C epsilon type [K18050; EC 2.7.11.13]
- Actr3b (116097579): actin-related protein 3B isoform X1 [K18584]
- Actr3 (116098150): actin-related protein 3 [K18584]
- Prkcb (116102917): protein kinase C beta type isoform X1 [K19662; EC 2.7.11.13]
- Prkcg (116101512): protein kinase C gamma type isoform X1 [K19663; EC 2.7.11.13]
- Dnm2 (116072110): dynamin-2 isoform X1 [K23484; EC 3.6.5.5]
